Regulon: 939925 targets
Species: Arabidopsis lyrata
Database: PlantRegMap
Method: promoter motif matches that lie in conserved elements or pass the FunTFBS conservation filter

Targets with a functional binding site (FunTFBS) (8):
471661, 487395, 893821, 894896, 904230, 919631, 921075, 947330

Targets with a motif in a conserved element (136):
311738, 313702, 314258, 315447, 315892, 316635, 317300, 318821, 321074, 325157, 327097, 327864, 341449, 342068, 347416, 349878, 351269, 352355, 359413, 470303, 470314, 471905, 472271, 472886, 473002,
473951, 474095, 474223, 475557, 475609, 475923, 477149, 477520, 478009, 478464, 478603, 479013, 479040, 479490, 479606, 480864, 481113, 481207, 481208, 481441, 481921, 482774, 482971, 483451, 485438,
486151, 486896, 487031, 487468, 487936, 487944, 489619, 491207, 491498, 492399, 492921, 493157, 493536, 493835, 494224, 495448, 496077, 496478, 496629, 496634, 496856, 497379, 887503, 888283, 891118,
892681, 893017, 894667, 894812, 895777, 895934, 898965, 900035, 903317, 905293, 907863, 914608, 919381, 920075, 925557, 927120, 927599, 927850, 928241, 928343, 928820, 929052, 929216, 929217, 929397,
929937, 930013, 931037, 932031, 932171, 932873, 933948, 933986, 934625, 934853, 935009, 935085, 935404, 936290, 936721, 937676, 937677, 937978, 938677, 939446, 939897, 940327, 940517, 940783, 940820,
940921, 943112, 943572, 943995, 944213, 944713, 945275, 945291, 946515, 947809, 948708
